Target: Chchd10
Organism: Rattus norvegicus (translated from human by orthology)
Evidence: text mining, prediction, high-throughput screens or automatic expansion of pathway diagrams; not curated as such by hand
Identifier: Q63ZY8

Text-mined or predicted regulation:
- Transcription factors without a cited paper, each regulates transcription of Chchd10: A0A8I5ZMQ8, Esr1, Prdm14, Tfap2c [PAZAR, DoRothEA confidence D]